Pyridoxal 5'-phosphate biosynthesis in Cellulomonas rhizosphaerae

Class: Cofactor biosynthesis. Proteins placed by automatic annotation (unreviewed entries).

Member: pyridoxal 5'-phosphate synthase (glutamine hydrolyzing) (EC 4.3.3.6). Genes: pdxS (D1825_08785, A0A413RM64)
  aldehydo-D-ribose 5-phosphate + D-glyceraldehyde 3-phosphate + L-glutamine = pyridoxal 5'-phosphate + L-glutamate + phosphate + 3 H2O + H(+) [RHEA:31507]
Member: pyridoxal 5'-phosphate synthase (glutamine hydrolyzing) (EC 4.3.3.6); glutaminase (EC 3.5.1.2). Genes: pdxT (D1825_08200, A0A413RM86)
  aldehydo-D-ribose 5-phosphate + D-glyceraldehyde 3-phosphate + L-glutamine = pyridoxal 5'-phosphate + L-glutamate + phosphate + 3 H2O + H(+) [RHEA:31507]
  L-glutamine + H2O = L-glutamate + NH4(+) [RHEA:15889]
